Valine biosynthesis

Organism: Leersia perrieri
Source: Plant Reactome R-LPE-1119600; GO: L-valine biosynthetic process (GO:0009099)

Inferred computationally, by protein orthology, from the curated rice pathway; names of forms and residue numbers follow that pathway's proteins.

Part of: Amino acid biosynthesis

Steps in order:

(1) acetolactate synthase
2 PYR -> 2-acetolactate + CO2
Location: cytosol
Catalyst: acetolactate synthase, acetolactate synthase activity (EC 2.2.1.6)
Where:
  PYR = pyruvate
  2-acetolactate = (2S)-2-hydroxy-2-methyl-3-oxobutanoic acid
  acetolactate synthase = any of LPERR01G14930, LPERR02G19200, LPERR02G14250, Homologues of thiamine pyrophosphate enzyme (LOC_OS04G32010.1), LPERR02G16170, LPERR07G24060, LPERR03G27930, LPERR01G03600, LPERR03G12050, LPERR05G15720
  Homologues of thiamine pyrophosphate enzyme (LOC_OS04G32010.1) = any of LPERR04G07380, LPERR02G19330
Next: step 2

(2) ketol-acid reductoisomerase
2-acetolactate + NADPH + H+ -> 2,3-dihydroxy-isovalerate + NADP+
Location: cytosol
Catalyst: ketol-acid reductoisomerase, ketol-acid reductoisomerase activity (EC 1.1.1.86)
Where:
  2,3-dihydroxy-isovalerate = (R)-2,3-dihydroxy-3-methylbutanoic acid
  ketol-acid reductoisomerase = any of LPERR05G22210, LPERR01G21290
Next: step 3

(3) dihydroxy-acid dehydratase
2,3-dihydroxy-isovalerate -> H2O + KIV
Location: cytosol
Catalyst: LPERR08G20320, dihydroxy-acid dehydratase activity (EC 4.2.1.9)
Where:
  KIV = 3-methyl-2-oxobutanoate
Next: step 4
Leads on, in another pathway, to: 2-isopropylmalate synthase (in Leucine biosynthesis); Branched-chain amino acid aminotransferase (in Pantothenate biosynthesis I)

(4) branched-chain amino acid aminotransferase - reverse
L-Glu + KIV -> L-Val + 2OG
Location: cytosol
Where:
  L-Glu = L-glutamate(1-)
  L-Val = L-valine zwitterion
  2OG = 2-oxoglutarate(2-)

Participating genes (14): LPERR01G03600, LPERR01G14930, LPERR01G21290, LPERR02G14250, LPERR02G16170, LPERR02G19200, LPERR02G19330, LPERR03G12050, LPERR03G27930, LPERR04G07380, LPERR05G15720, LPERR05G22210, LPERR07G24060, LPERR08G20320